Glycerophospholipid metabolism in Desulfobacter postgatei 2ac9
Subsystem of EMBL GEMs Desulfobacter postgatei 2ac9, a genome-scale metabolic model of Desulfobacter postgatei 2ac9. It holds 101 reactions and 10 genes.
The model file names no subsystems; reactions are grouped by the subsystem or pathway that their identifiers have in BiGG, VMH, KEGG or MetaCyc, so a group may be only a fragment of its pathway.

reaction | equation | compartment | EC | gene rule | PMID
Glycerophosphodiester phosphodiesterase (Glycerophosphoethanolamine) | Sn-Glycero-3-phosphoethanolamine + H2O => Ethanolamine + Glycerol 3-phosphate + H+ | cytosol | 3.1.4.46 | WP_004071630.1 | -
Glycerol-3-phosphate acyltransferase (C12:0) | Dodecanoyl-ACP (n-C12:0ACP) + Glycerol 3-phosphate => 1-dodecanoyl-sn-glycerol 3-phosphate + Acyl carrier protein | cytosol | 2.3.1.15 | WP_004075212.1 or (WP_004074289.1 and WP_004075212.1) | -
1-tetradecanoyl-sn-glycerol 3-phosphate O-acyltransferase (n-C12:0) | 1-dodecanoyl-sn-glycerol 3-phosphate + Dodecanoyl-ACP (n-C12:0ACP) => Acyl carrier protein + 1,2-didodecanoyl-sn-glycerol 3-phosphate | cytosol | 2.3.1.51 | WP_004073609.1 | -
CDP-diacylglycerol synthetase (n-C12:0) | CTP + H+ + 1,2-didodecanoyl-sn-glycerol 3-phosphate => CDP-1,2-didodecanoylglycerol + Diphosphate | cytosol | 2.7.7.41 | WP_004074199.1 | -
Phosphatidylglycerol synthase (n-C12:0) | CDP-1,2-didodecanoylglycerol + Glycerol 3-phosphate => CMP + H+ + Phosphatidylglycerophosphate (didodecanoyl, n-C12:0) | cytosol | 2.7.8.5 | - | -
Phosphatidylglycerol phosphate phosphatase (n-C14:0) | H2O + Phosphatidylglycerophosphate (didodecanoyl, n-C12:0) => Phosphatidylglycerol (didodecanoyl, n-C12:0) + Phosphate | cytosol | 3.1.3.27 | WP_004074647.1 | -
Phosphatidylserine syntase (n-C12:0) | CDP-1,2-didodecanoylglycerol + L-Serine => CMP + H+ + Phosphatidylserine (didodecanoyl, n-C12:0) | cytosol | 2.7.8.8 | - | -
Phosphatidylserine decarboxylase (n-C12:0) | H+ + Phosphatidylserine (didodecanoyl, n-C12:0) => CO2 + Phosphatidylethanolamine (didodecanoyl, n-C12:0) | cytosol | 4.1.1.65 | WP_004074136.1 or WP_004075559.1 | -
Glycerol-3-phosphate acyltransferase (C14:0) | Glycerol 3-phosphate + Myristoyl-ACP (n-C14:0ACP) => 1-tetradecanoyl-sn-glycerol 3-phosphate + Acyl carrier protein | cytosol | 2.3.1.15 | WP_004075212.1 or (WP_004074289.1 and WP_004075212.1) | -
1-tetradecanoyl-sn-glycerol 3-phosphate O-acyltransferase (n-C14:0) | 1-tetradecanoyl-sn-glycerol 3-phosphate + Myristoyl-ACP (n-C14:0ACP) => Acyl carrier protein + 1,2-ditetradecanoyl-sn-glycerol 3-phosphate | cytosol | 2.3.1.51 | WP_004073609.1 | -
CDP-diacylglycerol synthetase (n-C14:0) | CTP + H+ + 1,2-ditetradecanoyl-sn-glycerol 3-phosphate => CDP-1,2-ditetradecanoylglycerol + Diphosphate | cytosol | 2.7.7.41 | WP_004074199.1 | -
Phosphatidylglycerol synthase (n-C14:0) | CDP-1,2-ditetradecanoylglycerol + Glycerol 3-phosphate => CMP + H+ + Phosphatidylglycerophosphate (ditetradecanoyl, n-C14:0) | cytosol | - | - | -
Phosphatidylglycerol phosphate phosphatase (n-C14:0) | H2O + Phosphatidylglycerophosphate (ditetradecanoyl, n-C14:0) => Phosphatidylglycerol (ditetradecanoyl, n-C14:0) + Phosphate | cytosol | - | WP_004074647.1 | -
Phosphatidylserine syntase (n-C14:0) | CDP-1,2-ditetradecanoylglycerol + L-Serine => CMP + H+ + Phosphatidylserine (ditetradecanoyl, n-C14:0) | cytosol | - | - | -
Phosphatidylserine decarboxylase (n-C14:0) | H+ + Phosphatidylserine (ditetradecanoyl, n-C14:0) => CO2 + Phosphatidylethanolamine (ditetradecanoyl, n-C14:0) | cytosol | - | WP_004074136.1 or WP_004075559.1 | -
Glycerol-3-phosphate acyltransferase (C14:1) | Glycerol 3-phosphate + Cis-tetradec-7-enoyl-[acyl-carrier protein] (n-C14:1) => 1-tetradec-7-enoyl-sn-glycerol 3-phosphate + Acyl carrier protein | cytosol | 2.3.1.15 | WP_004075212.1 or (WP_004074289.1 and WP_004075212.1) | -
1-tetradec-7-enoyl-sn-glycerol 3-phosphate O-acyltransferase (n-C14:1) | 1-tetradec-7-enoyl-sn-glycerol 3-phosphate + Cis-tetradec-7-enoyl-[acyl-carrier protein] (n-C14:1) => Acyl carrier protein + 1,2-ditetradec-7-enoyl-sn-glycerol 3-phosphate | cytosol | 2.3.1.51 | WP_004073609.1 | -
CDP-diacylglycerol synthetase (n-C14:1) | CTP + H+ + 1,2-ditetradec-7-enoyl-sn-glycerol 3-phosphate => CDP-1,2-ditetradec-7-enoylglycerol + Diphosphate | cytosol | 2.7.7.41 | WP_004074199.1 | -
Phosphatidylglycerol synthase (n-C14:1) | CDP-1,2-ditetradec-7-enoylglycerol + Glycerol 3-phosphate => CMP + H+ + Phosphatidylglycerophosphate (ditetradec-7-enoyl, n-C14:1) | cytosol | - | - | -
Phosphatidylglycerol phosphate phosphatase (n-C14:1) | H2O + Phosphatidylglycerophosphate (ditetradec-7-enoyl, n-C14:1) => Phosphatidylglycerol (ditetradec-7-enoyl, n-C14:1) + Phosphate | cytosol | - | WP_004074647.1 | -
Phosphatidylserine syntase (n-C14:1) | CDP-1,2-ditetradec-7-enoylglycerol + L-Serine => CMP + H+ + Phosphatidylserine (ditetradec-7-enoyl, n-C14:1) | cytosol | - | - | -
Phosphatidylserine decarboxylase (n-C14:1) | H+ + Phosphatidylserine (ditetradec-7-enoyl, n-C14:1) => CO2 + Phosphatidylethanolamine (ditetradec-7-enoyl, n-C14:1) | cytosol | - | WP_004074136.1 or WP_004075559.1 | -
Glycerol-3-phosphate acyltransferase (C16:0) | Glycerol 3-phosphate + Palmitoyl-ACP (n-C16:0ACP) => 1-hexadecanoyl-sn-glycerol 3-phosphate + Acyl carrier protein | cytosol | 2.3.1.15 | WP_004075212.1 or (WP_004074289.1 and WP_004075212.1) | -
1-hexadecanoyl-sn-glycerol 3-phosphate O-acyltransferase (n-C16:0) | 1-hexadecanoyl-sn-glycerol 3-phosphate + Palmitoyl-ACP (n-C16:0ACP) => Acyl carrier protein + 1,2-dihexadecanoyl-sn-glycerol 3-phosphate | cytosol | 2.3.1.51 | WP_004073609.1 | -
CDP-diacylglycerol synthetase (n-C16:0) | CTP + H+ + 1,2-dihexadecanoyl-sn-glycerol 3-phosphate => CDP-1,2-dihexadecanoylglycerol + Diphosphate | cytosol | 2.7.7.41 | WP_004074199.1 | -
Phosphatidylglycerol synthase (n-C16:0) | CDP-1,2-dihexadecanoylglycerol + Glycerol 3-phosphate => CMP + H+ + Phosphatidylglycerophosphate (dihexadecanoyl, n-C16:0) | cytosol | 2.7.8.5 | - | -
Phosphatidylglycerol phosphate phosphatase (n-C16:0) | H2O + Phosphatidylglycerophosphate (dihexadecanoyl, n-C16:0) => Phosphatidylglycerol (dihexadecanoyl, n-C16:0) + Phosphate | cytosol | 3.1.3.27 | WP_004074647.1 | -
Phosphatidylserine syntase (n-C16:0) | CDP-1,2-dihexadecanoylglycerol + L-Serine => CMP + H+ + Phosphatidylserine (dihexadecanoyl, n-C16:0) | cytosol | 2.7.8.8 | - | -
Phosphatidylserine decarboxylase (n-C16:0) | H+ + Phosphatidylserine (dihexadecanoyl, n-C16:0) => CO2 + Phosphatidylethanolamine (dihexadecanoyl, n-C16:0) | cytosol | 4.1.1.65 | WP_004074136.1 or WP_004075559.1 | -
Glycerol-3-phosphate acyltransferase (C16:1) | Glycerol 3-phosphate + Cis-hexadec-9-enoyl-[acyl-carrier protein] (n-C16:1) => 1-hexadec-9-enoyl-sn-glycerol 3-phosphate + Acyl carrier protein | cytosol | 2.3.1.15 | WP_004075212.1 or (WP_004074289.1 and WP_004075212.1) | -
1-hexadec-7-enoyl-sn-glycerol 3-phosphate O-acyltransferase (n-C16:1) | 1-hexadec-9-enoyl-sn-glycerol 3-phosphate + Cis-hexadec-9-enoyl-[acyl-carrier protein] (n-C16:1) => Acyl carrier protein + 1,2-dihexadec-9-enoyl-sn-glycerol 3-phosphate | cytosol | 2.3.1.51 | WP_004073609.1 | -
CDP-diacylglycerol synthetase (n-C16:1) | CTP + H+ + 1,2-dihexadec-9-enoyl-sn-glycerol 3-phosphate => CDP-1,2-dihexadec-9-enoylglycerol + Diphosphate | cytosol | 2.7.7.41 | WP_004074199.1 | -
Phosphatidylglycerol synthase (n-C16:1) | CDP-1,2-dihexadec-9-enoylglycerol + Glycerol 3-phosphate => CMP + H+ + Phosphatidylglycerophosphate (dihexadec-9-enoyl, n-C16:1) | cytosol | 2.7.8.5 | - | -
Phosphatidylglycerol phosphate phosphatase (n-C16:1) | H2O + Phosphatidylglycerophosphate (dihexadec-9-enoyl, n-C16:1) => Phosphatidylglycerol (dihexadec-9-enoyl, n-C16:1) + Phosphate | cytosol | 3.1.3.27 | WP_004074647.1 | -
Phosphatidylserine syntase (n-C16:1) | CDP-1,2-dihexadec-9-enoylglycerol + L-Serine => CMP + H+ + Phosphatidylserine (dihexadec-9-enoyl, n-C16:1) | cytosol | 2.7.8.8 | - | -
Phosphatidylserine decarboxylase (n-C16:1) | H+ + Phosphatidylserine (dihexadec-9-enoyl, n-C16:1) => CO2 + Phosphatidylethanolamine (dihexadec-9enoyl, n-C16:1) | cytosol | 4.1.1.65 | WP_004074136.1 or WP_004075559.1 | -
Glycerol-3-phosphate acyltransferase (C18:0) | Glycerol 3-phosphate + Octadecanoyl-ACP (n-C18:0ACP) => 1-octadecanoyl-sn-glycerol 3-phosphate + Acyl carrier protein | cytosol | 2.3.1.15 | WP_004075212.1 or (WP_004074289.1 and WP_004075212.1) | -
1-octadecanoyl-sn-glycerol 3-phosphate O-acyltransferase (n-C18:0) | 1-octadecanoyl-sn-glycerol 3-phosphate + Octadecanoyl-ACP (n-C18:0ACP) => Acyl carrier protein + 1,2-dioctadecanoyl-sn-glycerol 3-phosphate | cytosol | 2.3.1.51 | WP_004073609.1 | -
CDP-diacylglycerol synthetase (n-C18:0) | CTP + H+ + 1,2-dioctadecanoyl-sn-glycerol 3-phosphate => CDP-1,2-dioctadecanoylglycerol + Diphosphate | cytosol | 2.7.7.41 | WP_004074199.1 | -
Phosphatidylglycerol synthase (n-C18:0) | CDP-1,2-dioctadecanoylglycerol + Glycerol 3-phosphate => CMP + H+ + Phosphatidylglycerophosphate (dioctadecanoyl, n-C18:0) | cytosol | 2.7.8.5 | - | -
Phosphatidylglycerol phosphate phosphatase (n-C18:0) | H2O + Phosphatidylglycerophosphate (dioctadecanoyl, n-C18:0) => Phosphatidylglycerol (dioctadecanoyl, n-C18:0) + Phosphate | cytosol | 3.1.3.27 | WP_004074647.1 | -
Phosphatidylserine syntase (n-C18:0) | CDP-1,2-dioctadecanoylglycerol + L-Serine => CMP + H+ + Phosphatidylserine (dioctadecanoyl, n-C18:0) | cytosol | 2.7.8.8 | - | -
Phosphatidylserine decarboxylase (n-C18:0) | H+ + Phosphatidylserine (dioctadecanoyl, n-C18:0) => CO2 + Phosphatidylethanolamine (dioctadecanoyl, n-C18:0) | cytosol | 4.1.1.65 | WP_004074136.1 or WP_004075559.1 | -
Glycerol-3-phosphate acyltransferase (C18:1) | Glycerol 3-phosphate + Cis-octadec-11-enoyl-[acyl-carrier protein] (n-C18:1) => 1-octadec-11-enoyl-sn-glycerol 3-phosphate + Acyl carrier protein | cytosol | 2.3.1.15 | WP_004075212.1 or (WP_004074289.1 and WP_004075212.1) | -
1-octadec-7-enoyl-sn-glycerol 3-phosphate O-acyltransferase (n-C18:1) | 1-octadec-11-enoyl-sn-glycerol 3-phosphate + Cis-octadec-11-enoyl-[acyl-carrier protein] (n-C18:1) => Acyl carrier protein + 1,2-dioctadec-11-enoyl-sn-glycerol 3-phosphate | cytosol | 2.3.1.51 | WP_004073609.1 | -
CDP-diacylglycerol synthetase (n-C18:1) | CTP + H+ + 1,2-dioctadec-11-enoyl-sn-glycerol 3-phosphate => CDP-1,2-dioctadec-11-enoylglycerol + Diphosphate | cytosol | 2.7.7.41 | WP_004074199.1 | -
Phosphatidylglycerol synthase (n-C18:1) | CDP-1,2-dioctadec-11-enoylglycerol + Glycerol 3-phosphate => CMP + H+ + Phosphatidylglycerophosphate (dioctadec-11-enoyl, n-C18:1) | cytosol | 2.7.8.5 | - | -
Phosphatidylglycerol phosphate phosphatase (n-C18:1) | H2O + Phosphatidylglycerophosphate (dioctadec-11-enoyl, n-C18:1) => Phosphatidylglycerol (dioctadec-11-enoyl, n-C18:1) + Phosphate | cytosol | 3.1.3.27 | WP_004074647.1 | -
Phosphatidylserine syntase (n-C18:1) | CDP-1,2-dioctadec-11-enoylglycerol + L-Serine => CMP + H+ + Phosphatidylserine (dioctadec-11-enoyl, n-C18:1) | cytosol | 2.7.8.8 | - | -
Phosphatidylserine decarboxylase (n-C18:1) | H+ + Phosphatidylserine (dioctadec-11-enoyl, n-C18:1) => CO2 + Phosphatidylethanolamine (dioctadec-11-enoyl, n-C18:1) | cytosol | 4.1.1.65 | WP_004074136.1 or WP_004075559.1 | -
Glycerol-3-phosphate dehydrogenase (NAD) | Glycerol 3-phosphate + NAD+ <=> Dihydroxyacetone phosphate + H+ + NADH | cytosol | 1.1.1.94 | WP_004075039.1 | -
Glycerophosphodiester phosphodiesterase (Glycerophosphoglycerol) | Glycerophosphoglycerol + H2O => Glycerol + Glycerol 3-phosphate + H+ | cytosol | 3.1.4.46 | WP_004071630.1 | -
Phosphatidylglycerol phosphate phosphatase (periplasm, n-C14:0) | H2O + Phosphatidylglycerophosphate (didodecanoyl, n-C12:0) => Phosphatidylglycerol (didodecanoyl, n-C12:0) + Phosphate | periplasm | 3.1.3.27 | WP_004074647.1 | -
Phospholipase A2 (phosphatidylglycerol, n-C12:0) (periplasm) | H2O + Phosphatidylglycerol (didodecanoyl, n-C12:0) => 1-Acyl-sn-glycero-3-phosphoglycerol (n-C12:0) + Dodecanoate (n-C12:0) + H+ | periplasm | - | - | -
Lysophospholipase L1 (2-acylglycerophosphoglycerol, n-C12:0) (periplasm) | 1-Acyl-sn-glycero-3-phosphoglycerol (n-C12:0) + H2O => Dodecanoate (n-C12:0) + Glycerophosphoglycerol + H+ | periplasm | - | WP_004072859.1 | -
Phosphatidylglycerol phosphate phosphatase (periplasm, n-C14:0) | H2O + Phosphatidylglycerophosphate (ditetradecanoyl, n-C14:0) => Phosphatidylglycerol (ditetradecanoyl, n-C14:0) + Phosphate | periplasm | - | WP_004074647.1 | -
Phospholipase A2 (phosphatidylglycerol, n-C14:0) (periplasm) | H2O + Phosphatidylglycerol (ditetradecanoyl, n-C14:0) => 1-Acyl-sn-glycero-3-phosphoglycerol (n-C14:0) + H+ + Tetradecanoate (n-C14:0) | periplasm | - | - | -
Lysophospholipase L1 (2-acylglycerophosphoglycerol, n-C14:0) (periplasm) | 1-Acyl-sn-glycero-3-phosphoglycerol (n-C14:0) + H2O => Glycerophosphoglycerol + H+ + Tetradecanoate (n-C14:0) | periplasm | - | WP_004072859.1 | -
Phosphatidylglycerol phosphate phosphatase (periplasm, n-C14:1) | H2O + Phosphatidylglycerophosphate (ditetradec-7-enoyl, n-C14:1) => Phosphatidylglycerol (ditetradec-7-enoyl, n-C14:1) + Phosphate | periplasm | - | WP_004074647.1 | -
Phospholipase A2 (phosphatidylglycerol, n-C14:1) (periplasm) | H2O + Phosphatidylglycerol (ditetradec-7-enoyl, n-C14:1) => 1-Acyl-sn-glycero-3-phosphoglycerol (n-C14:1) + H+ + Tetradecenoate (n-C14:1) | periplasm | - | - | -
Lysophospholipase L1 (2-acylglycerophosphoglycerol, n-C14:1) (periplasm) | 1-Acyl-sn-glycero-3-phosphoglycerol (n-C14:1) + H2O => Glycerophosphoglycerol + H+ + Tetradecenoate (n-C14:1) | periplasm | - | WP_004072859.1 | -
Phosphatidylglycerol phosphate phosphatase (periplasm, n-C16:0) | H2O + Phosphatidylglycerophosphate (dihexadecanoyl, n-C16:0) => Phosphatidylglycerol (dihexadecanoyl, n-C16:0) + Phosphate | periplasm | 3.1.3.27 | WP_004074647.1 | -
Phospholipase A2 (phosphatidylglycerol, n-C16:0) (periplasm) | H2O + Phosphatidylglycerol (dihexadecanoyl, n-C16:0) => 1-Acyl-sn-glycero-3-phosphoglycerol (n-C16:0) + H+ + Hexadecanoate (n-C16:0) | periplasm | - | - | -
Lysophospholipase L1 (2-acylglycerophosphoglycerol, n-C16:0) (periplasm) | 1-Acyl-sn-glycero-3-phosphoglycerol (n-C16:0) + H2O => Glycerophosphoglycerol + H+ + Hexadecanoate (n-C16:0) | periplasm | - | WP_004072859.1 | -
Phosphatidylglycerol phosphate phosphatase (periplasm, n-C16:1) | H2O + Phosphatidylglycerophosphate (dihexadec-9-enoyl, n-C16:1) => Phosphatidylglycerol (dihexadec-9-enoyl, n-C16:1) + Phosphate | periplasm | 3.1.3.27 | WP_004074647.1 | -
Phospholipase A2 (phosphatidylglycerol, n-C16:1) (periplasm) | H2O + Phosphatidylglycerol (dihexadec-9-enoyl, n-C16:1) => 1-Acyl-sn-glycero-3-phosphoglycerol (n-C16:1) + H+ + Hexadecenoate (n-C16:1) | periplasm | - | - | -
Lysophospholipase L1 (2-acylglycerophosphoglycerol, n-C16:1) (periplasm) | 1-Acyl-sn-glycero-3-phosphoglycerol (n-C16:1) + H2O => Glycerophosphoglycerol + H+ + Hexadecenoate (n-C16:1) | periplasm | - | WP_004072859.1 | -
Phosphatidylglycerol phosphate phosphatase (periplasm, n-C18:0) | H2O + Phosphatidylglycerophosphate (dioctadecanoyl, n-C18:0) => Phosphatidylglycerol (dioctadecanoyl, n-C18:0) + Phosphate | periplasm | 3.1.3.27 | WP_004074647.1 | -
Phospholipase A2 (phosphatidylglycerol, n-C18:0) (periplasm) | H2O + Phosphatidylglycerol (dioctadecanoyl, n-C18:0) => 1-Acyl-sn-glycero-3-phosphoglycerol (n-C18:0) + H+ + Octadecanoate (n-C18:0) | periplasm | - | - | -
Lysophospholipase L1 (2-acylglycerophosphoglycerol, n-C18:0) (periplasm) | 1-Acyl-sn-glycero-3-phosphoglycerol (n-C18:0) + H2O => Glycerophosphoglycerol + H+ + Octadecanoate (n-C18:0) | periplasm | - | WP_004072859.1 | -
Phosphatidylglycerol phosphate phosphatase (periplasm, n-C18:1) | H2O + Phosphatidylglycerophosphate (dioctadec-11-enoyl, n-C18:1) => Phosphatidylglycerol (dioctadec-11-enoyl, n-C18:1) + Phosphate | periplasm | 3.1.3.27 | WP_004074647.1 | -
Phospholipase A2 (phosphatidylglycerol, n-C18:1) (periplasm) | H2O + Phosphatidylglycerol (dioctadec-11-enoyl, n-C18:1) => 1-Acyl-sn-glycero-3-phosphoglycerol (n-C18:1) + H+ + Octadecenoate (n-C18:1) | periplasm | - | - | -
Lysophospholipase L1 (2-acylglycerophosphoglycerol, n-C18:1) (periplasm) | 1-Acyl-sn-glycero-3-phosphoglycerol (n-C18:1) + H2O => Glycerophosphoglycerol + H+ + Octadecenoate (n-C18:1) | periplasm | - | WP_004072859.1 | -
Phospholipase A2 (phosphatidate, n-C12:0) (periplasm) | H2O + 1,2-didodecanoyl-sn-glycerol 3-phosphate => 1-dodecanoyl-sn-glycerol 3-phosphate + Dodecanoate (n-C12:0) + H+ | periplasm | 3.1.1.4 | - | -
Lysophospholipase L1 (2-acylglycerophosphotidate, n-C12:0) (periplasm) | 1-dodecanoyl-sn-glycerol 3-phosphate + H2O => Dodecanoate (n-C12:0) + Glycerol 3-phosphate + H+ | periplasm | 3.1.1.5 | WP_004072859.1 | -
Phospholipase A2 (phosphatidate, n-C14:0) (periplasm) | H2O + 1,2-ditetradecanoyl-sn-glycerol 3-phosphate => 1-tetradecanoyl-sn-glycerol 3-phosphate + H+ + Tetradecanoate (n-C14:0) | periplasm | 3.1.1.4 | - | -
Lysophospholipase L1 (2-acylglycerophosphotidate, n-C14:0) (periplasm) | 1-tetradecanoyl-sn-glycerol 3-phosphate + H2O => Glycerol 3-phosphate + H+ + Tetradecanoate (n-C14:0) | periplasm | 3.1.1.5 | WP_004072859.1 | -
Phospholipase A2 (phosphatidate, n-C14:1) (periplasm) | H2O + 1,2-ditetradec-7-enoyl-sn-glycerol 3-phosphate => 1-tetradec-7-enoyl-sn-glycerol 3-phosphate + H+ + Tetradecenoate (n-C14:1) | periplasm | 3.1.1.4 | - | -
Lysophospholipase L1 (2-acylglycerophosphotidate, n-C14:1) (periplasm) | 1-tetradec-7-enoyl-sn-glycerol 3-phosphate + H2O => Glycerol 3-phosphate + H+ + Tetradecenoate (n-C14:1) | periplasm | 3.1.1.5 | WP_004072859.1 | -
Phospholipase A2 (phosphatidate, n-C16:0) (periplasm) | H2O + 1,2-dihexadecanoyl-sn-glycerol 3-phosphate => 1-hexadecanoyl-sn-glycerol 3-phosphate + H+ + Hexadecanoate (n-C16:0) | periplasm | 3.1.1.4 | - | -
Lysophospholipase L1 (2-acylglycerophosphotidate, n-C16:0) (periplasm) | 1-hexadecanoyl-sn-glycerol 3-phosphate + H2O => Glycerol 3-phosphate + H+ + Hexadecanoate (n-C16:0) | periplasm | 3.1.1.5 | WP_004072859.1 | -
Phospholipase A2 (phosphatidate, n-C16:1) (periplasm) | H2O + 1,2-dihexadec-9-enoyl-sn-glycerol 3-phosphate => 1-hexadec-9-enoyl-sn-glycerol 3-phosphate + H+ + Hexadecenoate (n-C16:1) | periplasm | - | - | -
Lysophospholipase L1 (2-acylglycerophosphotidate, n-C16:1) (periplasm) | 1-hexadec-9-enoyl-sn-glycerol 3-phosphate + H2O => Glycerol 3-phosphate + H+ + Hexadecenoate (n-C16:1) | periplasm | - | WP_004072859.1 | -
Phospholipase A2 (phosphatidate, n-C18:0) (periplasm) | H2O + 1,2-dioctadecanoyl-sn-glycerol 3-phosphate => 1-octadecanoyl-sn-glycerol 3-phosphate + H+ + Octadecanoate (n-C18:0) | periplasm | 3.1.1.4 | - | -
Lysophospholipase L1 (2-acylglycerophosphotidate, n-C18:0) (periplasm) | 1-octadecanoyl-sn-glycerol 3-phosphate + H2O => Glycerol 3-phosphate + H+ + Octadecanoate (n-C18:0) | periplasm | 3.1.1.5 | WP_004072859.1 | -
Phospholipase A2 (phosphatidate, n-C18:1) (periplasm) | H2O + 1,2-dioctadec-11-enoyl-sn-glycerol 3-phosphate => 1-octadec-11-enoyl-sn-glycerol 3-phosphate + H+ + Octadecenoate (n-C18:1) | periplasm | - | - | -
Lysophospholipase L1 (2-acylglycerophosphotidate, n-C18:1) (periplasm) | 1-octadec-11-enoyl-sn-glycerol 3-phosphate + H2O => Glycerol 3-phosphate + H+ + Octadecenoate (n-C18:1) | periplasm | - | WP_004072859.1 | -
Phospholipase A2 (phosphatidylethanolamine, n-C12:0) (periplasm) | H2O + Phosphatidylethanolamine (didodecanoyl, n-C12:0) => 1-Acyl-sn-glycero-3-phosphoethanolamine (n-C12:0) + Dodecanoate (n-C12:0) + H+ | periplasm | - | - | -
Lysophospholipase L1 (2-acylglycerophosphoethanolamine, n-C12:0) (periplasm) | 1-Acyl-sn-glycero-3-phosphoethanolamine (n-C12:0) + H2O => Dodecanoate (n-C12:0) + Sn-Glycero-3-phosphoethanolamine + H+ | periplasm | - | WP_004072859.1 | -
Phospholipase A2 (phosphatidylethanolamine, n-C14:0) (periplasm) | H2O + Phosphatidylethanolamine (ditetradecanoyl, n-C14:0) => 1-Acyl-sn-glycero-3-phosphoethanolamine (n-C14:0) + H+ + Tetradecanoate (n-C14:0) | periplasm | - | - | -
Lysophospholipase L1 (2-acylglycerophosphoethanolamine, n-C14:0) (periplasm) | 1-Acyl-sn-glycero-3-phosphoethanolamine (n-C14:0) + H2O => Sn-Glycero-3-phosphoethanolamine + H+ + Tetradecanoate (n-C14:0) | periplasm | - | WP_004072859.1 | -
Phospholipase A2 (phosphatidylethanolamine, n-C14:1) (periplasm) | H2O + Phosphatidylethanolamine (ditetradec-7-enoyl, n-C14:1) => 1-Acyl-sn-glycero-3-phosphoethanolamine (n-C14:1) + H+ + Tetradecenoate (n-C14:1) | periplasm | - | - | -
Lysophospholipase L1 (2-acylglycerophosphoethanolamine, n-C14:1) (periplasm) | 1-Acyl-sn-glycero-3-phosphoethanolamine (n-C14:1) + H2O => Sn-Glycero-3-phosphoethanolamine + H+ + Tetradecenoate (n-C14:1) | periplasm | - | WP_004072859.1 | -
Phospholipase A2 (phosphatidylethanolamine, n-C16:0) (periplasm) | H2O + Phosphatidylethanolamine (dihexadecanoyl, n-C16:0) => 1-Acyl-sn-glycero-3-phosphoethanolamine (n-C16:0) + H+ + Hexadecanoate (n-C16:0) | periplasm | - | - | -
Lysophospholipase L1 (2-acylglycerophosphoethanolamine, n-C16:0) (periplasm) | 1-Acyl-sn-glycero-3-phosphoethanolamine (n-C16:0) + H2O => Sn-Glycero-3-phosphoethanolamine + H+ + Hexadecanoate (n-C16:0) | periplasm | - | WP_004072859.1 | -
Phospholipase A2 (phosphatidylethanolamine, n-C16:1) (periplasm) | H2O + Phosphatidylethanolamine (dihexadec-9enoyl, n-C16:1) => 1-Acyl-sn-glycero-3-phosphoethanolamine (n-C16:1) + H+ + Hexadecenoate (n-C16:1) | periplasm | - | - | -
Lysophospholipase L1 (2-acylglycerophosphoethanolamine, n-C16:1) (periplasm) | 1-Acyl-sn-glycero-3-phosphoethanolamine (n-C16:1) + H2O => Sn-Glycero-3-phosphoethanolamine + H+ + Hexadecenoate (n-C16:1) | periplasm | - | WP_004072859.1 | -
Phospholipase A2 (phosphatidylethanolamine, n-C18:0) (periplasm) | H2O + Phosphatidylethanolamine (dioctadecanoyl, n-C18:0) => 1-Acyl-sn-glycero-3-phosphoethanolamine (n-C18:0) + H+ + Octadecanoate (n-C18:0) | periplasm | - | - | -
Lysophospholipase L1 (2-acylglycerophosphoethanolamine, n-C18:0) (periplasm) | 1-Acyl-sn-glycero-3-phosphoethanolamine (n-C18:0) + H2O => Sn-Glycero-3-phosphoethanolamine + H+ + Octadecanoate (n-C18:0) | periplasm | - | WP_004072859.1 | -
Phospholipase A2 (phosphatidylethanolamine, n-C18:1) (periplasm) | H2O + Phosphatidylethanolamine (dioctadec-11-enoyl, n-C18:1) => 1-Acyl-sn-glycero-3-phosphoethanolamine (n-C18:1) + H+ + Octadecenoate (n-C18:1) | periplasm | - | - | -
Lysophospholipase L1 (2-acylglycerophosphoethanolamine, n-C18:1) (periplasm) | 1-Acyl-sn-glycero-3-phosphoethanolamine (n-C18:1) + H2O => Sn-Glycero-3-phosphoethanolamine + H+ + Octadecenoate (n-C18:1) | periplasm | - | WP_004072859.1 | -